One subsystem of EMBL GEMs Acidihalobacter ferrooxidans V8, a genome-scale metabolic model of Acidihalobacter ferrooxidans V8: 7 reactions and 2 genes.
The model file names no subsystems; reactions are grouped by the subsystem or pathway that their identifiers have in BiGG, VMH, KEGG or MetaCyc, so a group may be only a fragment of its pathway.

- FADH2 + O2 + 4-Hydroxyphenylacetate → FAD + H2O + 3-4-Dihydroxyphenylacetate in the cytosol. 4 hydroxyphenylacetate 3 monooxygenase FADH2 (EC 1.14.14.9), no gene assigned.
- O2 + 3-4-Dihydroxyphenylacetate → H+ + 2-Hydroxy-5-carboxymethylmuconate-Semialdehyde in the cytosol. 3 4 dihydroxyphenylacetate 2 3 dioxygenase (EC 1.13.11.15), no gene assigned.
- H2O + NAD+ + 2-Hydroxy-5-carboxymethylmuconate-Semialdehyde → 2 H+ + NADH + 5-Carboxymethyl-2-hydroxymuconate in the cytosol. 4 carboxy 2 hydroxymuconate 6 semialdehyde dehydrogenase (EC 1.2.1.60), encoded by WP_076838104.1.
- 5-Carboxymethyl-2-hydroxymuconate → 5-Carboxy-2-oxohept-3-enedioate in the cytosol. 5 carboxymethyl 2 hydroxymuconate delta isomerase (EC 5.3.3.10), no gene assigned.
- H+ + 5-Carboxy-2-oxohept-3-enedioate → CO2 + 2-Hydroxyhepta-2-4-dienedioate in the cytosol. 5 carboxy 2 oxohept 3 enedioate decarboxylation, encoded by WP_076837857.1.
- H2O + 2-Hydroxyhepta-2-4-dienedioate → 4-Hydroxy-2-ketopimelate in the cytosol. 2hh24dd hydratase, no gene assigned.
- 4-Hydroxy-2-ketopimelate → Pyruvate + Succinic semialdehyde in the cytosol. 4h2kpi Lyase (EC 4.1.2.52), no gene assigned.

Genes: WP_076838104.1, WP_076837857.1

Subsystem: 4 hydroxyphenylacetate catabolism